# Riboflavin metabolism - Pseudoduganella armeniaca
KEGG pathway masz00740
Organism: Pseudoduganella armeniaca (Prokaryotes > Bacteria > Betaproteobacteria > Pseudoduganella)
Projected from a reference pathway through KEGG orthologs, so not all of it need apply to this organism.
Class: Metabolism > Metabolism of cofactors and vitamins

## Riboflavin biosynthesis, plants and bacteria, GTP => riboflavin/FMN/FAD (module M00125, partly present)
(1) GTP => 2,5-Diamino-6-(5-phospho-D-ribosylamino)pyrimidin-4(3H)-one. GTP + 4 H2O <=> Formate + 2,5-Diamino-6-(5-phospho-D-ribosylamino)pyrimidin-4(3H)-one + 2 Orthophosphate (R00425, EC 3.5.4.25). Catalysed by GTP cyclohydrolase II: C9I28_19190, ribA (C9I28_20395); 3,4-dihydroxy 2-butanone 4-phosphate synthase / GTP cyclohydrolase II: ribB (C9I28_10625).
(2) 2,5-Diamino-6-(5-phospho-D-ribosylamino)pyrimidin-4(3H)-one => 5-Amino-6-(5'-phosphoribosylamino)uracil. 2,5-Diamino-6-(5-phospho-D-ribosylamino)pyrimidin-4(3H)-one + H2O <=> 5-Amino-6-(5'-phosphoribosylamino)uracil + Ammonia (R03459, EC 3.5.4.26). Catalysed by diaminohydroxyphosphoribosylaminopyrimidine deaminase / 5-amino-6-(5-phosphoribosylamino)uracil reductase: ribD (C9I28_10555), ribD (C9I28_19175).
(3) 5-Amino-6-(5'-phosphoribosylamino)uracil => 5-Amino-6-(5'-phospho-D-ribitylamino)uracil. 5-Amino-6-(5'-phospho-D-ribitylamino)uracil + NADP+ <=> 5-Amino-6-(5'-phosphoribosylamino)uracil + NADPH + H+ (R03458, EC 1.1.1.193). Catalysed by diaminohydroxyphosphoribosylaminopyrimidine deaminase / 5-amino-6-(5-phosphoribosylamino)uracil reductase: ribD.
(4) 5-Amino-6-(5'-phospho-D-ribitylamino)uracil => 5-Amino-6-(1-D-ribitylamino)uracil. 5-Amino-6-(5'-phospho-D-ribitylamino)uracil + H2O <=> 5-Amino-6-(1-D-ribitylamino)uracil + Orthophosphate (R07280, EC 3.1.3.104). Catalysed by FMN hydrolase / 5-amino-6-(5-phospho-D-ribitylamino)uracil phosphatase: C9I28_03715.
(5) New starting compound: D-Ribulose 5-phosphate => L-3,4-Dihydroxybutan-2-one 4-phosphate. D-Ribulose 5-phosphate <=> L-3,4-Dihydroxybutan-2-one 4-phosphate + Formate (R07281, EC 4.1.99.12). Catalysed by 3,4-dihydroxy 2-butanone 4-phosphate synthase: ribB (C9I28_19975); 3,4-dihydroxy 2-butanone 4-phosphate synthase / GTP cyclohydrolase II: ribB.
(6) 5-Amino-6-(1-D-ribitylamino)uracil + L-3,4-Dihydroxybutan-2-one 4-phosphate => 6,7-Dimethyl-8-(D-ribityl)lumazine. 5-Amino-6-(1-D-ribitylamino)uracil + L-3,4-Dihydroxybutan-2-one 4-phosphate <=> 6,7-Dimethyl-8-(D-ribityl)lumazine + 2 H2O + Orthophosphate (R04457, EC 2.5.1.78). Catalysed by 6,7-dimethyl-8-ribityllumazine synthase: C9I28_10630.
(7) 6,7-Dimethyl-8-(D-ribityl)lumazine => Riboflavin. Reaction R00066. No gene is listed for this step.
(8) Riboflavin => FMN. ATP + Riboflavin <=> ADP + FMN (R00549, EC 2.7.1.26). Catalysed by riboflavin kinase / FMN adenylyltransferase: C9I28_23070.
(9) FMN => FAD. ATP + FMN <=> Diphosphate + FAD (R00161, EC 2.7.7.2). Catalysed by riboflavin kinase / FMN adenylyltransferase: C9I28_23070.

## Further reactions
  FMN => Riboflavin. FMN + H2O <=> Riboflavin + Orthophosphate (R00548, EC 3.1.3.102). Catalysed by FMN hydrolase / 5-amino-6-(5-phospho-D-ribitylamino)uracil phosphatase: C9I28_03715.
  Dimethylallyl phosphate + Reduced FMN => Prenylated FMNH2. Dimethylallyl phosphate + Reduced FMN <=> Prenylated FMNH2 + Orthophosphate (R11225, EC 2.5.1.129). Catalysed by flavin prenyltransferase: C9I28_01010.
  FMN => Reduced FMN. Reduced FMN + NADP+ <=> FMN + NADPH + H+ (R05706, EC 1.5.1.38). Catalysed by FMN reductase: ssuE (C9I28_18435).
  Dimethylallyl diphosphate => Dimethylallyl phosphate. Dimethylallyl diphosphate + H2O <=> Dimethylallyl phosphate + Orthophosphate (R12896, EC 3.6.1.-). Catalysed by ADP-ribose diphosphatase: C9I28_20475.
